Fatty acid metabolism in Xiphorhynchus elegans

Class: Lipid metabolism. Proteins placed by automatic annotation (unreviewed entries).

Member: palmitoyl-CoA hydrolase (EC 3.1.2.2). Genes: Acot11 (XIPELE_R03419, A0A7L3NYU2)
  hexadecanoyl-CoA + H2O = hexadecanoate + CoA + H(+) [RHEA:16645]
  tetradecanoyl-CoA + H2O = tetradecanoate + CoA + H(+) [RHEA:40119]
  dodecanoyl-CoA + H2O = dodecanoate + CoA + H(+) [RHEA:30135]
  butanoyl-CoA + H2O = butanoate + CoA + H(+) [RHEA:40111]
Other members. Genes: Tmem189 (XIPELE_R06239, A0A7L3PNZ9)
